One subsystem of Gut microbiome atlas model msp_1784, a genome-scale metabolic model of Prevotella jejuni (metagenomic species pangenome msp_1784): 3 reactions.
The model file names no subsystems; reactions are grouped by the subsystem or pathway that their identifiers have in BiGG, VMH, KEGG or MetaCyc, so a group may be only a fragment of its pathway.

1. 3-Fumarylpyruvate acylhydrolase, EC 3.7.1.5
   H2O + 3-Fumarylpyruvate => Pyruvate + H+ + Fumarate  (cytosol)

2. 4-Hydroxyphenylacetate:CoA ligase (AMP-forming), EC 6.2.1.30, 6.2.1.-
   ATP + CoA + H+ + 4-Hydroxyphenylacetate => PPi + AMP + 4-Hydroxyphenylacetyl-CoA  (cytosol)

3. 3,4-Dihydroxyphenylethyleneglycol:NAD+ oxidoreductase, EC 1.1.1.1
   NADH + H+ + 3,4-Dihydroxymandelaldehyde => NAD + 3,4-Dihydroxyphenylethyleneglycol  (cytosol)

Subsystem: Tyrosine metabolism